# RNA biosynthesis > RNA polymerase II-dependent transcription > transcription co-activation > TFIId complex

Organism: Brassica napus
Source: MapMan bin assignment (PLAZA 5.0)

RNA biosynthesis > RNA polymerase II-dependent transcription > transcription co-activation > TFIId complex > TATA-box-binding component (12):
C06p16090 A05p36090 A08p00600 C05p54470 A03p02810 C06p10460 C02p02780 A05p17440 A03p02790 C03p92830 C03p03210 C08p50690

RNA biosynthesis > RNA polymerase II-dependent transcription > transcription co-activation > TFIId complex > component TAF15 (18):
A02p38960, A03p47520, A03p65660, A05p04440, A05p28360, A06p03250, A07p35900, A08p03250, A09p17330, A09p24890, A09p31950, A09p66890, A10p10210, A10p17030, C03p52890, C03p89560, C06p05380, C06p23970

RNA biosynthesis > RNA polymerase II-dependent transcription > transcription co-activation > TFIId complex > component HAF/TAF1 (3):
A08p09140, A01p35430, C01p44990

RNA biosynthesis > RNA polymerase II-dependent transcription > transcription co-activation > TFIId complex > component TAF2 (2):
C06p48070 A07p39800

RNA biosynthesis > RNA polymerase II-dependent transcription > transcription co-activation > TFIId complex > component TAF4 (8):
- A02p27680
- A06p48030
- A07p11620
- C02p43760
- C04p24690
- C04p24700
- C07p17530
- C07p25690

RNA biosynthesis > RNA polymerase II-dependent transcription > transcription co-activation > TFIId complex > component TAF7 (4):
C06p15910, A05p17570, C06p10250, A06p00280

RNA biosynthesis > RNA polymerase II-dependent transcription > transcription co-activation > TFIId complex > component TAF8 (6):
A01p04100, A05p45050, A08p16930, A09p35000, C01p04460, C05p30430

RNA biosynthesis > RNA polymerase II-dependent transcription > transcription co-activation > TFIId complex > component TAF11 (3):
A01p11990, A08p14740, C01p14250

RNA biosynthesis > RNA polymerase II-dependent transcription > transcription co-activation > TFIId complex > component SPT3/TAF13 (4):
A08p37600 A10p01370 C05p01350 C08p00190

RNA biosynthesis > RNA polymerase II-dependent transcription > transcription co-activation > TFIId complex > component TAF14 (4):
C07p28700, A07p02670, C07p04970, A06p46510

Identifier: 15.3.4.2
Parent bin: RNA biosynthesis > RNA polymerase II-dependent transcription > transcription co-activation
Child terms with annotated genes: RNA biosynthesis > RNA polymerase II-dependent transcription > transcription co-activation > TFIId complex > TATA-box-binding component (12); RNA biosynthesis > RNA polymerase II-dependent transcription > transcription co-activation > TFIId complex > component TAF15 (18); RNA biosynthesis > RNA polymerase II-dependent transcription > transcription co-activation > TFIId complex > component HAF/TAF1 (3); RNA biosynthesis > RNA polymerase II-dependent transcription > transcription co-activation > TFIId complex > component TAF2 (2); RNA biosynthesis > RNA polymerase II-dependent transcription > transcription co-activation > TFIId complex > component TAF4 (8); RNA biosynthesis > RNA polymerase II-dependent transcription > transcription co-activation > TFIId complex > component TAF7 (4); RNA biosynthesis > RNA polymerase II-dependent transcription > transcription co-activation > TFIId complex > component TAF8 (6); RNA biosynthesis > RNA polymerase II-dependent transcription > transcription co-activation > TFIId complex > component TAF11 (3); RNA biosynthesis > RNA polymerase II-dependent transcription > transcription co-activation > TFIId complex > component SPT3/TAF13 (4); RNA biosynthesis > RNA polymerase II-dependent transcription > transcription co-activation > TFIId complex > component TAF14 (4)
